Gut microbiome atlas model msp_0270: Reactions with no subsystem (part 3 of 3)
Organism: unclassified Clostridiales 5 (metagenomic species pangenome msp_0270)
503 reactions.

343. diacylglycerol kinase (n-C16:0) (rxn08297), EC 2.7.1.107
   ATP + 1,2-Diacyl-sn-glycerol dihexadecanoyl -> ADP + 1,2-dihexadecanoyl-sn-glycerol 3-phosphate  (cytosol)

344. diacylglycerol kinase (n-C16:1) (rxn08298), EC 2.7.1.107
   ATP + 1,2-Diacyl-sn-glycerol dihexadec-9-enoyl -> ADP + 1,2-dihexadec-9-enoyl-sn-glycerol 3-phosphate  (cytosol)

345. diacylglycerol kinase (n-C18:0) (rxn08299), EC 2.7.1.107
   ATP + 1,2-Diacyl-sn-glycerol dioctadecanoyl -> ADP + 1,2-dioctadecanoyl-sn-glycerol 3-phosphate  (cytosol)

346. diacylglycerol kinase (n-C18:1) (rxn08300), EC 2.7.1.107
   ATP + 1,2-Diacyl-sn-glycerol dioctadec-11-enoyl -> ADP + 1,2-dioctadec-11-enoyl-sn-glycerol 3-phosphate  (cytosol)

347. enoyl-[acyl-carrier-protein] reductase (NADH) (n-C12:1) (rxn08386), EC 1.3.1.9
   NADH + H+ + trans-3-cis-5-dodecenoyl-[acyl-carrier protein] -> NAD + cis-dodec-5-enoyl-[acyl-carrier protein]  (cytosol)

348. 3-oxoacyl-[acyl-carrier-protein] synthase (n-C14:1) (rxn07998), EC 2.3.1.41
   H+ + Malonyl-acyl-carrierprotein- + cis-dodec-5-enoyl-[acyl-carrier protein] -> CO2 + ACP + 3-oxo-cis-myristol-7-eoyl-[acyl-carrier protein]  (cytosol)

349. 3-oxoacyl-[acyl-carrier-protein] reductase (n-C14:1) (rxn07989), EC 1.1.1.100
   NADPH + H+ + 3-oxo-cis-myristol-7-eoyl-[acyl-carrier protein] -> NADP + (R)-3-hydroxy-cis-myristol-7-eoyl-[acyl-carrier protein]  (cytosol)

350. enoyl-[acyl-carrier-protein] reductase (NADPH) (n-C12:1) (rxn08387), EC 1.3.1.10
   NADPH + H+ + trans-3-cis-5-dodecenoyl-[acyl-carrier protein] -> NADP + cis-dodec-5-enoyl-[acyl-carrier protein]  (cytosol)

351. enoyl-[acyl-carrier-protein] reductase (NADH) (n-C14:1) (rxn08390), EC 1.3.1.9
   NADH + H+ + trans-3-cis-7-myristoleoyl-[acyl-carrier protein] -> NAD + Tetradecenoyl-ACP  (cytosol)

352. 3-oxoacyl-[acyl-carrier-protein] synthase (n-C16:1) (rxn08000), EC 2.3.1.41
   H+ + Malonyl-acyl-carrierprotein- + Tetradecenoyl-ACP -> CO2 + ACP + 3-oxo-cis-palm-9-eoyl-[acyl-carrier protein]  (cytosol)

353. 3-oxoacyl-[acyl-carrier-protein] reductase (n-C16:1) (rxn07991), EC 1.1.1.100
   NADPH + H+ + 3-oxo-cis-palm-9-eoyl-[acyl-carrier protein] -> NADP + (R)-3-hydroxy-cis-palm-9-eoyl-[acyl-carrier protein]  (cytosol)

354. enoyl-[acyl-carrier-protein] reductase (NADPH) (n-C14:1) (rxn08391), EC 1.3.1.10
   NADPH + H+ + trans-3-cis-7-myristoleoyl-[acyl-carrier protein] -> NADP + Tetradecenoyl-ACP  (cytosol)

355. enoyl-[acyl-carrier-protein] reductase (NADH) (n-C16:1) (rxn08394), EC 1.3.1.9
   NADH + H+ + trans-3-cis-9-palmitoleoyl-[acyl-carrier protein] -> NAD + Hexadecenoyl-ACP  (cytosol)

356. 3-oxoacyl-[acyl-carrier-protein] synthase (n-C18:1) (rxn08002), EC 2.3.1.41
   H+ + Malonyl-acyl-carrierprotein- + Hexadecenoyl-ACP -> CO2 + ACP + 3-oxo-cis-vacc-11-enoyl-[acyl-carrier protein]  (cytosol)

357. 3-oxoacyl-[acyl-carrier-protein] reductase (n-C18:1) (rxn07993), EC 1.1.1.100
   NADPH + H+ + 3-oxo-cis-vacc-11-enoyl-[acyl-carrier protein] -> NADP + (R)-3-hydroxy-cis-vacc-11-enoyl-[acyl-carrier protein]  (cytosol)

358. enoyl-[acyl-carrier-protein] reductase (NADPH) (n-C16:1) (rxn08395), EC 1.3.1.10
   NADPH + H+ + trans-3-cis-9-palmitoleoyl-[acyl-carrier protein] -> NADP + Hexadecenoyl-ACP  (cytosol)

359. enoyl-[acyl-carrier-protein] reductase (NADH) (n-C18:0) (rxn08396), EC 1.3.1.9
   NADH + H+ + trans-octadec-2-enoyl-[acyl-carrier protein] -> NAD + Octadecanoyl-ACP  (cytosol)

360. enoyl-[acyl-carrier-protein] reductase (NADPH) (n-C18:0) (rxn08397), EC 1.3.1.10
   NADPH + H+ + trans-octadec-2-enoyl-[acyl-carrier protein] -> NADP + Octadecanoyl-ACP  (cytosol)

361. enoyl-[acyl-carrier-protein] reductase (NADH) (n-C18:1) (rxn08398), EC 1.3.1.9
   NADH + H+ + trans-3-cis-11-vacceoyl-[acyl-carrier protein] -> NAD + Octadecenoyl-ACP  (cytosol)

362. enoyl-[acyl-carrier-protein] reductase (NADPH) (n-C18:1) (rxn08399), EC 1.3.1.10
   NADPH + H+ + trans-3-cis-11-vacceoyl-[acyl-carrier protein] -> NADP + Octadecenoyl-ACP  (cytosol)

363. 3-hydroxyacyl-CoA dehydratase (3-hydroxyoctadecanoyl-CoA) (rxn08413), EC 4.2.1.17
   H2O + (2E)-Octadecenoyl-CoA -> (S)-3-Hydroxyoctadecanoyl-CoA  (cytosol)

364. 3-hydroxyacyl-CoA dehydrogenase (3-oxooctadecanoyl-CoA) (rxn08700), EC 1.1.1.35
   NAD + (S)-3-Hydroxyoctadecanoyl-CoA <-> NADH + H+ + 3-Oxostearoyl-CoA  (cytosol)

365. 3-ketoacyl-CoA thiolase (rxn08767), EC 2.3.1.16
   CoA + 3-Oxostearoyl-CoA -> Acetyl-CoA + Palmitoyl-CoA  (cytosol)

366. fatty-acid-CoA ligase (decanoate transport via vectoral Co-A coupling) (rxn08448), EC 6.2.1.3
   ATP + CoA + H+ + Decanoate -> PPi + AMP + Decanoyl-CoA  (cytosol)

367. fatty-acid-CoA ligase (hexanoate transport via vectoral Co-A coupling) (rxn08456), EC 6.2.1.3
   ATP + CoA + H+ + Hexanoate -> PPi + AMP + Hexanoyl-CoA  (cytosol)

368. fatty-acid-CoA ligase (octanoate transport via vectoral Co-A coupling) (rxn08457), EC 6.2.1.3
   ATP + CoA + H+ + octanoate -> PPi + AMP + Octanoyl-CoA  (cytosol)

369. Glycerophosphodiester phosphodiesterase (Glycerophosphoserine) (rxn08668), EC 3.1.4.46
   H2O + Glycerophosphoserine -> L-Serine + Glycerol-3-phosphate  (cytosol)

370. Phosphatidylserine syntase (Ecoli) (rxn10111), EC 2.7.8.8
   L-Serine + CDP-diacylglycerol -> CMP + phosphatidylserine (Ecoli)  (cytosol)

371. Phosphatidylserine decarboxylase (Ecoli) (rxn10110), EC 4.1.1.65
   H+ + phosphatidylserine (Ecoli) -> CO2 + Phosphatidylethanolamine (Ecoli)  (cytosol)

372. L-Lactate dehydrogenase (ubiquinone) (rxn08792), EC 1.1.2.3
   L-Lactate + Ubiquinone-8 -> Pyruvate + Ubiquinol-8  (cytosol)

373. L-Lactate dehydrogenase (menaquinone) (rxn08793), EC 1.1.2.3
   L-Lactate + Menaquinone 8 -> Pyruvate + Menaquinol 8  (cytosol)

374. Lysophospholipase L1 (2-acylglycerophosphoethanolamine, n-C12:0) (periplasm) (rxn08803), EC 3.1.1.5
   H2O + 1-Acyl-sn-glycero-3-phosphoethanolamine dodecanoyl -> H+ + Glycerophosphoethanolamine + ddca  (cytosol)

375. Lysophospholipase L1 (2-acylglycerophosphoethanolamine, n-C14:0) (periplasm) (rxn08804), EC 3.1.1.5
   H2O + 1-Acyl-sn-glycero-3-phosphoethanolamine tetradecanoyl -> H+ + Glycerophosphoethanolamine + Myristic acid  (cytosol)

376. Lysophospholipase L1 (2-acylglycerophosphoethanolamine, n-C14:1) (periplasm) (rxn08805), EC 3.1.1.5
   H2O + 1-Acyl-sn-glycero-3-phosphoethanolamine tetradec-7-enoyl -> H+ + Glycerophosphoethanolamine + tetradecenoate  (cytosol)

377. Lysophospholipase L1 (2-acylglycerophosphoethanolamine, n-C16:0) (periplasm) (rxn08806), EC 3.1.1.5
   H2O + 1-Acyl-sn-glycero-3-phosphoethanolamine hexadecanoyl -> H+ + Palmitate + Glycerophosphoethanolamine  (cytosol)

378. Lysophospholipase L1 (2-acylglycerophosphoethanolamine, n-C16:1) (periplasm) (rxn08807), EC 3.1.1.5
   H2O + 1-Acyl-sn-glycero-3-phosphoethanolamine hexadec-9-enoyl -> H+ + Glycerophosphoethanolamine + hexadecenoate  (cytosol)

379. Lysophospholipase L1 (2-acylglycerophosphoethanolamine, n-C18:0) (periplasm) (rxn08808), EC 3.1.1.5
   H2O + H+ + L-2-Lysophosphatidylethanolamine -> Glycerophosphoethanolamine + ocdca  (cytosol)

380. Lysophospholipase L1 (2-acylglycerophosphoethanolamine, n-C18:1) (periplasm) (rxn08809), EC 3.1.1.5
   H2O + L-2-Lysophosphatidylethanolamine -> H+ + Glycerophosphoethanolamine + octadecenoate  (cytosol)

381. Lysophospholipase L1 (2-acylglycerophosphoglycerol, n-C12:0) (periplasm) (rxn08810), EC 3.1.1.5
   H2O + 1-Acyl-sn-glycero-3-phosphoglycerol dodecanoyl -> H+ + ddca + Glycerophosphoglycerol  (cytosol)

382. Glycerophosphodiester phosphodiesterase (Glycerophosphoglycerol) (rxn08669), EC 3.1.4.46
   H2O + Glycerophosphoglycerol -> Glycerol-3-phosphate + Glycerol  (cytosol)

383. Lysophospholipase L1 (2-acylglycerophosphoglycerol, n-C14:0) (periplasm) (rxn08811), EC 3.1.1.5
   H2O + 1-Acyl-sn-glycero-3-phosphoglycerol tetradecanoyl -> H+ + Glycerophosphoglycerol + Myristic acid  (cytosol)

384. Lysophospholipase L1 (2-acylglycerophosphoglycerol, n-C14:1) (periplasm) (rxn08812), EC 3.1.1.5
   H2O + 1-Acyl-sn-glycero-3-phosphoglycerol tetradec-7-enoyl -> H+ + Glycerophosphoglycerol + tetradecenoate  (cytosol)

385. Lysophospholipase L1 (2-acylglycerophosphoglycerol, n-C16:0) (periplasm) (rxn08813), EC 3.1.1.5
   H2O + 1-Acyl-sn-glycero-3-phosphoglycerol hexadecanoyl -> H+ + Palmitate + Glycerophosphoglycerol  (cytosol)

386. Lysophospholipase L1 (2-acylglycerophosphoglycerol, n-C16:1) (periplasm) (rxn08814), EC 3.1.1.5
   H2O + 1-Acyl-sn-glycero-3-phosphoglycerol hexadec-9-enoyl -> H+ + Glycerophosphoglycerol + hexadecenoate  (cytosol)

387. Lysophospholipase L1 (2-acylglycerophosphoglycerol, n-C18:0) (periplasm) (rxn08815), EC 3.1.1.5
   H2O + 1-Acyl-sn-glycero-3-phosphoglycerol octadecanoyl -> H+ + ocdca + Glycerophosphoglycerol  (cytosol)

388. Lysophospholipase L1 (2-acylglycerophosphoglycerol, n-C18:1) (periplasm) (rxn08816), EC 3.1.1.5
   H2O + 1-Acyl-sn-glycero-3-phosphoglycerol octadec-11-enoyl -> H+ + Glycerophosphoglycerol + octadecenoate  (cytosol)

389. Lysophospholipase L2 (2-acylglycerophosphotidate, n-C12:0) (rxn08817), EC 3.1.1.5
   H2O + 2-dodecanoyl-sn-glycerol 3-phosphate -> H+ + Glycerol-3-phosphate + ddca  (cytosol)

390. Lysophospholipase L2 (2-acylglycerophosphotidate, n-C14:0) (rxn08818), EC 3.1.1.5
   H2O + 2-tetradecanoyl-sn-glycerol 3-phosphate -> H+ + Glycerol-3-phosphate + Myristic acid  (cytosol)

391. Lysophospholipase L2 (2-acylglycerophosphotidate, n-C14:1) (rxn08819), EC 3.1.1.5
   H2O + 2-tetradec-7-enoyl-sn-glycerol 3-phosphate -> H+ + Glycerol-3-phosphate + tetradecenoate  (cytosol)

392. Lysophospholipase L2 (2-acylglycerophosphotidate, n-C16:0) (rxn08820), EC 3.1.1.5
   H2O + 2-hexadecanoyl-sn-glycerol 3-phosphate -> H+ + Glycerol-3-phosphate + Palmitate  (cytosol)

393. Lysophospholipase L2 (2-acylglycerophosphotidate, n-C16:1) (rxn08821), EC 3.1.1.5
   H2O + 2-hexadec-9-enoyl-sn-glycerol 3-phosphate -> H+ + Glycerol-3-phosphate + hexadecenoate  (cytosol)

394. Lysophospholipase L2 (2-acylglycerophosphotidate, n-C18:0) (rxn08822), EC 3.1.1.5
   H2O + 2-octadecanoyl-sn-glycerol 3-phosphate -> H+ + Glycerol-3-phosphate + ocdca  (cytosol)

395. Lysophospholipase L2 (2-acylglycerophosphotidate, n-C18:1) (rxn08823), EC 3.1.1.5
   H2O + 2-octadec-11-enoyl-sn-glycerol 3-phosphate -> H+ + Glycerol-3-phosphate + octadecenoate  (cytosol)

396. Lysophospholipase L2 (2-acylglycerophosphoethanolamine, n-C12:0) (rxn08838), EC 3.1.1.5
   H2O + 2-Acyl-sn-glycero-3-phosphoethanolamine dodecanoyl -> H+ + Glycerophosphoethanolamine + ddca  (cytosol)

397. Lysophospholipase L2 (2-acylglycerophosphoethanolamine, n-C14:0) (rxn08839), EC 3.1.1.5
   H2O + 2-Acyl-sn-glycero-3-phosphoethanolamine tetradecanoyl -> H+ + Glycerophosphoethanolamine + Myristic acid  (cytosol)

398. Lysophospholipase L2 (2-acylglycerophosphoethanolamine, n-C14:1) (rxn08840), EC 3.1.1.5
   H2O + 2-Acyl-sn-glycero-3-phosphoethanolamine tetradec-7-enoyl -> H+ + Glycerophosphoethanolamine + tetradecenoate  (cytosol)

399. Lysophospholipase L2 (2-acylglycerophosphoethanolamine, n-C16:0) (rxn08841), EC 3.1.1.5
   H2O + 2-Acyl-sn-glycero-3-phosphoethanolamine (n-C16:0) -> H+ + Palmitate + Glycerophosphoethanolamine  (cytosol)

400. Lysophospholipase L2 (2-acylglycerophosphoethanolamine, n-C16:1) (rxn08842), EC 3.1.1.5
   H2O + 2-Acyl-sn-glycero-3-phosphoethanolamine hexadec-9-enoyl -> H+ + Glycerophosphoethanolamine + hexadecenoate  (cytosol)

401. Lysophospholipase L2 (2-acylglycerophosphoethanolamine, n-C18:0) (rxn08843), EC 3.1.1.5
   H2O + 2-Acyl-sn-glycero-3-phosphoethanolamine (n-C18:0) -> H+ + Glycerophosphoethanolamine + ocdca  (cytosol)

402. Lysophospholipase L2 (2-acylglycerophosphoethanolamine, n-C18:1) (rxn08844), EC 3.1.1.5
   H2O + 2-Acyl-sn-glycero-3-phosphoethanolamine octadec-11-enoyl -> H+ + Glycerophosphoethanolamine + octadecenoate  (cytosol)

403. Lysophospholipase L2 (2-acylglycerophosphoglycerol, n-C12:0) (rxn08845), EC 3.1.1.5
   H2O + 2-Acyl-sn-glycero-3-phosphoglycerol dodecanoyl -> H+ + ddca + Glycerophosphoglycerol  (cytosol)

404. Lysophospholipase L2 (2-acylglycerophosphoglycerol, n-C14:0) (rxn08846), EC 3.1.1.5
   H2O + 2-Acyl-sn-glycero-3-phosphoglycerol tetradecanoyl -> H+ + Glycerophosphoglycerol + Myristic acid  (cytosol)

405. Lysophospholipase L2 (2-acylglycerophosphoglycerol, n-C14:1) (rxn08847), EC 3.1.1.5
   H2O + 2-Acyl-sn-glycero-3-phosphoglycerol tetradec-7-enoyl -> H+ + Glycerophosphoglycerol + tetradecenoate  (cytosol)

406. Lysophospholipase L2 (2-acylglycerophosphoglycerol, n-C16:0) (rxn08848), EC 3.1.1.5
   H2O + 2-Acyl-sn-glycero-3-phosphoglycerol hexadecanoyl -> H+ + Palmitate + Glycerophosphoglycerol  (cytosol)

407. Lysophospholipase L2 (2-acylglycerophosphoglycerol, n-C16:1) (rxn08849), EC 3.1.1.5
   H2O + 2-Acyl-sn-glycero-3-phosphoglycerol hexadec-9-enoyl -> H+ + Glycerophosphoglycerol + hexadecenoate  (cytosol)

408. Lysophospholipase L2 (2-acylglycerophosphoglycerol, n-C18:0) (rxn08850), EC 3.1.1.5
   H2O + 2-Acyl-sn-glycero-3-phosphoglycerol octadecanoyl -> H+ + ocdca + Glycerophosphoglycerol  (cytosol)

409. Lysophospholipase L2 (2-acylglycerophosphoglycerol, n-C18:1) (rxn08851), EC 3.1.1.5
   H2O + 2-Acyl-sn-glycero-3-phosphoglycerol octadec-11-enoyl -> H+ + Glycerophosphoglycerol + octadecenoate  (cytosol)

410. Lysyl-tRNA synthetase (rxn08857), EC 6.1.1.6
   ATP + L-Lysine + H+ + tRNA(Lys) -> PPi + AMP + L-Lysine-tRNA (Lys)  (cytosol)

411. murein L,D-carboxypeptidase (murein5px4p) (periplasm) (rxn08926), EC 3.4.17.13
   H2O + two disacharide linked murein units, pentapeptide crosslinked tetrapeptide (A2pm->D-ala) (middle of chain) <-> Ala-Ala + two disacharide linked murein units, tripeptide crosslinked tetrapeptide (A2pm->D-ala) (middle of chain)  (cytosol)

412. murein L,D-carboxypeptidase (murein5p5p) (periplasm) (rxn08928), EC 3.4.17.13
   H2O + two linked disacharide pentapeptide murein units (uncrosslinked, middle of chain) <-> Ala-Ala + two linked disacharide pentapeptide and tripeptide murein units (uncrosslinked, middle of chain)  (cytosol)

413. 5'-nucleotidase (dIMP) (rxn09010), EC 3.1.3.5
   H2O + dIMP -> Phosphate + H+ + Deoxyinosine  (cytosol)

414. Nucleoside triphosphate tripolyhydrolase (rxn09016), EC 3.1.5.1
   H2O + GTP -> H+ + Guanosine + Triphosphate  (cytosol)

415. phosphoadenylyl-sulfate reductase (glutaredoxin) (rxn09069), EC 1.8.4.8
   3-phosphoadenylylsulfate + glutaredoxin (reduced) -> Adenosine 3-5-bisphosphate + Sulfite + glutaredoxin (oxidized)  (cytosol)

416. Adenosine 3',5'-bisphosphate 3'(2')-phosphohydrolase (rxn00137), EC 3.1.3.7
   H2O + Adenosine 3-5-bisphosphate -> Phosphate + AMP + H+  (cytosol)

417. polyphosphate kinase (rxn09176), EC 2.7.4.1
   ATP + Phosphate + H+ <-> ADP + PPi  (cytosol)

418. UDP-N-acetyl-D-glucosamine pyrophosphohydrolase (periplasm) (rxn09341), EC 3.6.1.45
   H2O + UDP-N-acetylglucosamine -> UMP + N-Acetyl-D-glucosamine1-phosphate  (cytosol)

419. UDPgalactose pyrophosphohydrolase (rxn09348), EC 3.6.1.45
   H2O + UDP-galactose -> UMP + D-Galactose 1-phosphate  (cytosol)

420. UDP-D-glucuronate pyrophosphohydrolase (periplasm) (rxn09355), EC 3.6.1.45
   H2O + UDPglucuronate -> UMP + D-Glucuronate 1-phosphate  (cytosol)

421. L-sorbitol dehydrogenase (L-sorbose-producing) (rxn09395), EC 1.1.1.14
   NADH + H+ + L-Sorbose -> NAD + D-Gulitol  (cytosol)

422. 1,4-alpha-glucan branching enzyme (rxn09399), EC 2.4.1.18
   Amylose <-> Glycogen  (cytosol)

423. cpd00155 phosphorylase (rxn05740), EC 2.4.1.1
   Phosphate + H+ + Glycogen <-> Glucose-1-phosphate + glycogen(n-1)  (cytosol)

424. glycogen phosphorylase (rxn10363), EC 2.4.1.1
   Phosphate + H+ + branching glycogen <-> Glucose-1-phosphate + glycogen(n-1)branch  (cytosol)

425. glycogen synthase (ADPGlc) (rxn08615), EC 2.4.1.21
   ADPglucose + glycogen(n-1) <-> ADP + Glycogen  (cytosol)

426. 1,4-alpha-glucan branching enzyme (glycogen -> bglycogen) (rxn08605), EC 2.4.1.18
   Glycogen <-> branching glycogen  (cytosol)

427. glycogen synthase (UDPGlc) (rxn09398), EC 2.4.1.11
   UDP-glucose + glycogen(n-1) <-> UDP + Glycogen  (cytosol)

428. fatty-acid--CoA ligase (n-C26:0), peroxisomal (rxn09445), EC 6.2.1.3
   ATP + CoA + H+ + hexacosanoate -> PPi + AMP + Hexacosanoyl-CoA  (cytosol)

429. fatty-acid--CoA ligase (n-C24:0), peroxisomal (rxn09446), EC 6.2.1.3
   ATP + CoA + H+ + tetracosanoate -> PPi + AMP + Lignoceroyl-CoA  (cytosol)

430. fatty-acid--CoA ligase (octadecynoate) (rxn09447), EC 6.2.1.3
   ATP + CoA + H+ + octadecynoate -> PPi + AMP + Octadecynoyl-CoA  (cytosol)

431. 3-hydroxyacyl-CoA dehydrogenase (3-oxohexacosyl-CoA), peroxisomal (rxn09461), EC 1.1.1.35
   NADH + H+ + 3-Oxohexacosyl-CoA -> NAD + (S)-3-Hydroxyhexacosyl-CoA  (cytosol)

432. 3-hydroxyacyl-CoA dehydratase (3-hydroxyhexacosyl-CoA), peroxisomal (rxn09473), EC 4.2.1.17
   H2O + trans-Hexacos-2-enoyl-CoA <-> (S)-3-Hydroxyhexacosyl-CoA  (cytosol)

433. acetyl-CoA acyltransferase (tetracosanoyl-CoA), peroxisomal (rxn09480), EC 2.3.1.16
   CoA + 3-Oxohexacosyl-CoA -> Acetyl-CoA + Lignoceroyl-CoA  (cytosol)

434. NADH dehydrogenase, mitochondrial (rxn09523), EC 1.6.99.3
   NADH + H+ + Ubiquinone-6 -> NAD + Ubiquinol-6  (cytosol)

435. biotin synthase (rxn09531), EC 2.8.1.6
   S + Dethiobiotin -> 2 H+ + BIOT  (cytosol)

436. 4-amino-5-hydroxymethyl-2-methylpyrimidine synthetase (rxn09633)
   AIR -> Phosphate + Glycolaldehyde + Toxopyrimidine  (cytosol)

437. cytosine 5-methyltransferase (rxn09888), EC 2.1.1.37
   S-Adenosyl-L-methionine + Cytosine -> S-Adenosyl-homocysteine + H+ + 5-Methylcytosine  (cytosol)

438. dihydroxy-acid dehydratase (2,3-dihydroxy-3-methylpentanoate) (rxn09889), EC 4.2.1.9
   2,3-Dihydroxy-3-methylvalerate -> H2O + (R)-2-Oxo-3-methylpentanoate  (cytosol)

439. alpha-amylase (rxn09952), EC 3.2.1.1
   Starch <-> Dextrin  (cytosol)

440. alpha-N-arabinofuranosidase (rxn09988), EC 3.2.1.55
   2 H2O + Arabinan <-> 3 L-Arabinose  (cytosol)

441. Salicin 6-phosphate glucohydrolase (rxn09992), EC 3.2.1.86
   H2O + Salicin-6P -> D-glucose-6-phosphate + Saligenin  (cytosol)

442. xylan 1,4-beta-xylosidase (rxn09995), EC 3.2.1.37
   H2O + 1,4-beta-D-Xylan <-> Xylose  (cytosol)

443. dCMP deaminase (CMP) (rxn10054), EC 3.5.4.12
   H2O + CMP + H+ -> NH3 + UMP  (cytosol)

444. NAD kinase (GTP) (rxn10056), EC 2.7.1.23
   NAD + GTP -> NADP + GDP  (cytosol)

445. NAD kinase (dGTP) (rxn10058), EC 2.7.1.23
   NAD + dGTP -> NADP + dGDP  (cytosol)

446. NAD kinase (dTTP) (rxn10060), EC 2.7.1.23
   NAD + TTP -> NADP + dTDP  (cytosol)

447. cob(I)alamin adenosyltransferase (rxn10091), EC 2.5.1.17
   H2O + ATP + Cbl <-> Phosphate + PPi + Calomide  (cytosol)

448. CDP-glycerol:poly(glycerophosphate) glycerophosphotransferase (rxn10192), EC 2.7.8.12
   45 CDPglycerol + N-Acetyl-beta-D-mannosaminyl-1,4-N-acetyl-D- glucosaminyldiphosphoundecaprenol -> 45 CMP + Prenol-45n teichoic acid  (cytosol)

449. Poly(glycerol-phosphate) alpha-glucosyltransferase (rxn10193), EC 2.4.1.52
   45 UDP-glucose + Prenol-45n teichoic acid -> 45 UDP + Prenol-45n teichoic acid-glucose substituted  (cytosol)

450. isoheptadecanoyl-phosphatidylserine decarboxylase (rxn10232), EC 4.1.1.65
   CO2 + Diisoheptadecanoylphosphatidylethanolamine -> 2 H+ + Diisoheptadecanoylphosphatidylserine  (cytosol)

451. anteisoheptadecanoyl-phosphatidylserine decarboxylase (rxn10233), EC 4.1.1.65
   CO2 + Dianteisoheptadecanoylphosphatidylethanolamine -> 2 H+ + Dianteisoheptadecanoylphosphatidylserine  (cytosol)

452. isotetradecanoyl-phosphatidylserine decarboxylase (rxn10234), EC 4.1.1.65
   CO2 + Diisotetradecanoylphosphatidylethanolamine -> 2 H+ + Diisotetradecanoylphosphatidylserine  (cytosol)

453. isopentadecanoyl-phosphatidylserine decarboxylase (rxn10235), EC 4.1.1.65
   CO2 + Diisopentadecanoylphosphatidylethanolamine -> 2 H+ + Diisopentadecanoylphosphatidylserine  (cytosol)

454. anteisopentadecanoyl-phosphatidylserine decarboxylase (rxn10236), EC 4.1.1.65
   CO2 + Dianteisopentadecanoylphosphatidylethanolamine -> 2 H+ + Dianteisopentadecanoylphosphatidylserine  (cytosol)

455. isohexadecanoyl-phosphatidylserine decarboxylase (rxn10237), EC 4.1.1.65
   CO2 + Diisohexadecanoylphosphatidylethanolamine -> 2 H+ + Diisohexadecanoylphosphatidylserine  (cytosol)

456. isoheptadecanoyl-Diacylglycerol kinase (rxn10253), EC 2.7.1.107
   ATP + 1,2-Diisoheptadecanoyl-sn-glycerol -> ADP + 1,2-diisoheptadecanoyl-sn-glycerol 3-phosphate  (cytosol)

457. anteisoheptadecanoyl-Diacylglycerol kinase (rxn10254), EC 2.7.1.107
   ATP + 1,2-Dianteisoheptadecanoyl-sn-glycerol -> ADP + 1,2-dianteisoheptadecanoyl-sn-glycerol 3-phosphate  (cytosol)

458. isotetradecanoyl-Diacylglycerol kinase (rxn10255), EC 2.7.1.107
   ATP + 1,2-Diisotetradecanoyl-sn-glycerol -> ADP + 1,2-diisotetradecanoyl-sn-glycerol 3-phosphate  (cytosol)

459. isopentadecanoyl-Diacylglycerol kinase (rxn10256), EC 2.7.1.107
   ATP + 1,2-Diisopentadecanoyl-sn-glycerol -> ADP + 1,2-diisopentadecanoyl-sn-glycerol 3-phosphate  (cytosol)

460. anteisopentadecanoyl-Diacylglycerol kinase (rxn10257), EC 2.7.1.107
   ATP + 1,2-Dianteisopentadecanoyl-sn-glycerol -> ADP + 1,2-dianteisopentadecanoyl-sn-glycerol 3-phosphate  (cytosol)

461. isohexadecanoyl-Diacylglycerol kinase (rxn10258), EC 2.7.1.107
   ATP + 1,2-Diisohexadecanoyl-sn-glycerol -> ADP + 1,2-diisohexadecanoyl-sn-glycerol 3-phosphate  (cytosol)

462. palmitoyl-lipoteichoic acid synthesis (n=24), linked, unsubstituted (rxn10289), EC 2.7.8.12
   24 CDPglycerol + Diglucosyl-1,2 dipalmitoylglycerol -> 24 CMP + Palmitoyllipoteichoic acid (n=24), linked, unsubstituted  (cytosol)

463. palmitoyl-lipoteichoic acid synthesis (n=24), linked, glucose substituted (rxn10298), EC 2.4.1.52
   24 UDP-glucose + Palmitoyllipoteichoic acid (n=24), linked, unsubstituted -> 24 UDP + Palmitoyllipoteichoic acid (n=24), linked, glucose substituted  (cytosol)

464. myristoyl-lipoteichoic acid synthesis (n=24), linked, unsubstituted (rxn10290), EC 2.7.8.12
   24 CDPglycerol + Diglucosyl-1,2 dimyristoylglycerol -> 24 CMP + Myristoyllipoteichoic acid (n=24), linked, unsubstituted  (cytosol)

465. myristoyl-lipoteichoic acid synthesis (n=24), linked, glucose substituted (rxn10299), EC 2.4.1.52
   24 UDP-glucose + Myristoyllipoteichoic acid (n=24), linked, unsubstituted -> 24 UDP + Myristoyllipoteichoic acid (n=24), linked, glucose substituted  (cytosol)

466. stearoyl-lipoteichoic acid synthesis (n=24), linked, unsubstituted (rxn10291), EC 2.7.8.12
   24 CDPglycerol + Diglucosyl-1,2 distearoylglycerol -> 24 CMP + Stearoyllipoteichoic acid (n=24), linked, unsubstituted  (cytosol)

467. stearoyl-lipoteichoic acid synthesis (n=24), linked, glucose substituted (rxn10300), EC 2.4.1.52
   24 UDP-glucose + Stearoyllipoteichoic acid (n=24), linked, unsubstituted -> 24 UDP + Stearoyllipoteichoic acid (n=24), linked, glucose substituted  (cytosol)

468. isoheptadecanoyl-lipoteichoic acid synthesis (n=24), linked, unsubstituted (rxn10292), EC 2.7.8.12
   24 CDPglycerol + Diglucosyl-1,2 diisoheptadecanoylglycerol -> 24 CMP + Isoheptadecanoyllipoteichoic acid (n=24), linked, unsubstituted  (cytosol)

469. isoheptadecanoyl-lipoteichoic acid synthesis (n=24), linked, glucose substituted (rxn10301), EC 2.4.1.52
   24 UDP-glucose + Isoheptadecanoyllipoteichoic acid (n=24), linked, unsubstituted -> 24 UDP + Isoheptadecanoyllipoteichoic acid (n=24), linked, glucose substituted  (cytosol)

470. anteisoheptadecanoyl-lipoteichoic acid synthesis (n=24), linked, unsubstituted (rxn10293), EC 2.7.8.12
   24 CDPglycerol + Diglucosyl-1,2 dianteisoheptadecanoylglycerol -> 24 CMP + Anteisoheptadecanoyllipoteichoic acid (n=24), linked, unsubstituted  (cytosol)

471. anteisoheptadecanoyl-lipoteichoic acid synthesis (n=24), linked, glucose substituted (rxn10302), EC 2.4.1.52
   24 UDP-glucose + Anteisoheptadecanoyllipoteichoic acid (n=24), linked, unsubstituted -> 24 UDP + Anteisoheptadecanoyllipoteichoic acid (n=24), linked, glucose substituted  (cytosol)

472. isotetradecanoyl-lipoteichoic acid synthesis (n=24), linked, unsubstituted (rxn10294), EC 2.7.8.12
   24 CDPglycerol + Diglucosyl-1,2 diisotetradecanoylglycerol -> 24 CMP + Isotetradecanoyllipoteichoic acid (n=24), linked, unsubstituted  (cytosol)

473. isotetradecanoyl-lipoteichoic acid synthesis (n=24), linked, glucose substituted (rxn10303), EC 2.4.1.52
   24 UDP-glucose + Isotetradecanoyllipoteichoic acid (n=24), linked, unsubstituted -> 24 UDP + Isotetradecanoyllipoteichoic acid (n=24), linked, glucose substituted  (cytosol)

474. isopentadecanoyl-lipoteichoic acid synthesis (n=24), linked, unsubstituted (rxn10295), EC 2.7.8.12
   24 CDPglycerol + Diglucosyl-1,2 diisopentadecanoylglycerol -> 24 CMP + Isopentadecanoyllipoteichoic acid (n=24), linked, unsubstituted  (cytosol)

475. isopentadecanoyl-lipoteichoic acid synthesis (n=24), linked, glucose substituted (rxn10304), EC 2.4.1.52
   24 UDP-glucose + Isopentadecanoyllipoteichoic acid (n=24), linked, unsubstituted -> 24 UDP + Isopentadecanoyllipoteichoic acid (n=24), linked, glucose substituted  (cytosol)

476. anteisopentadecanoyl-lipoteichoic acid synthesis (n=24), linked, unsubstituted (rxn10296), EC 2.7.8.12
   24 CDPglycerol + Diglucosyl-1,2 dianteisopentadecanoylglycerol -> 24 CMP + Anteisopentadecanoyllipoteichoic acid (n=24), linked, unsubstituted  (cytosol)

477. anteisopentadecanoyl-lipoteichoic acid synthesis (n=24), linked, glucose substituted (rxn10305), EC 2.4.1.52
   24 UDP-glucose + Anteisopentadecanoyllipoteichoic acid (n=24), linked, unsubstituted -> 24 UDP + Anteisopentadecanoyllipoteichoic acid (n=24), linked, glucose substituted  (cytosol)

478. isohexadecanoyl-lipoteichoic acid synthesis (n=24), linked, unsubstituted (rxn10297), EC 2.7.8.12
   24 CDPglycerol + Diglucosyl-1,2 diisohexadecanoylglycerol -> 24 CMP + Isohexadecanoyllipoteichoic acid (n=24), linked, unsubstituted  (cytosol)

479. isohexadecanoyl-lipoteichoic acid synthesis (n=24), linked, glucose substituted (rxn10306), EC 2.4.1.52
   24 UDP-glucose + Isohexadecanoyllipoteichoic acid (n=24), linked, unsubstituted -> 24 UDP + Isohexadecanoyllipoteichoic acid (n=24), linked, glucose substituted  (cytosol)

480. S-Adenosyl-L-methionine:tRNA (guanine-N1-)-methyltransferase (rxn11548), EC 2.1.1.31
   S-Adenosyl-L-methionine + tRNA guanine -> S-Adenosyl-homocysteine + H+ + tRNA containing N1-methylguanine  (cytosol)

481. S-Adenosyl-L-methionine:tRNA (guanine-N7-)-methyltransferase (rxn11550), EC 2.1.1.33
   S-Adenosyl-L-methionine + tRNA guanine -> S-Adenosyl-homocysteine + tRNA containing N7-methylguanine  (cytosol)

482. S-Adenosyl-L-methionine:tRNA (guanosine-2'-O-)-methyltransferase (rxn11564), EC 2.1.1.34
   S-Adenosyl-L-methionine + tRNA guanine -> S-Adenosyl-homocysteine + H+ + tRNA containing 2'-O-methylguanosine  (cytosol)

483. rxn11599, EC 3.5.2.6
   H2O + Penicillin G -> H+ + Benzylpenicilloic acid  (cytosol)

484. ferrochelatase (rxn12218)
   Fe2+ + Protoporphyrin <-> Heme + 2 H+  (cytosol)

485. adenine phosphoribosyltransferase (rxn12778), EC 2.4.2.7
   PPi + AICAR <-> PRPP + C04051  (cytosol)

486. 3-Hydroxybutyryl-CoA-hydratase (rxn13420)
   H2O + Crotonyl-CoA <-> 3-Hydroxybutyryl-CoA  (cytosol)

487. 3-Hydroxybutyryl-CoA-reductase (rxn13421)
   NAD + 3-Hydroxybutyryl-CoA <-> NADH + H+ + Acetoacetyl-CoA  (cytosol)

488. ferredoxin-NADP reductase (rxn13705), EC 1.18.1.2
   NADP + H+ + ferrodoxin (reduced form 4:2) <-> NADPH + ferrodoxin (oxidized form 4:2)  (cytosol)

489. L-Lactate dehydrogenase (menaquinone-7) (rxn13719), EC 1.1.2.3
   L-Lactate + Menaquinone 7 -> Pyruvate + mql7  (cytosol)

490. L-Lactate dehydrogenase (methylmenaquinone-7) (rxn13720), EC 1.1.2.3
   L-Lactate + methylmenaquinone 7 -> Pyruvate + methymenaquinol 7  (cytosol)

491. NADH dehydrogenase (methylmenaquinone7 & no proton) (rxn13728), EC 1.6.99.3
   NADH + H+ + methylmenaquinone 7 -> NAD + methymenaquinol 7  (cytosol)

492. proline oxidase (rxn13741), EC 1.5.1.2
   L-Proline + Ubiquinone-8 -> H+ + 1-Pyrroline-5-carboxylate + Ubiquinol-8  (cytosol)

493. Peptidoglycan subunit synthesis (rxn13936)
   2 Undecaprenyl-diphospho-N-acetylmuramoyl--N-acetylglucosamine-L-ala-D-glu-meso-2-6-diaminopimeloyl-D-ala-D-ala -> 2 H+ + 2 Bactoprenyl diphosphate + two linked disacharide pentapeptide murein units (uncrosslinked, middle of chain)  (cytosol)

494. ATP:N-acetyl-D-hexosamine 1-phosphotransferase (rxn14093), EC 2.7.1.162
   ATP + N-Acetyl-D-hexosamine <-> ADP + N-Acetyl-alpha-D-hexosamine 1-phosphate  (cytosol)

495. [enzyme]-S-sulfanylcysteine:tRNA-uridine sulfurtransferase(ATP-hydrolysing) (rxn14132), EC 2.8.1.4
   ATP + tRNA uridine + C15812 <-> PPi + AMP + C15811 + tRNA containing s2U  (cytosol)

496. N-acyl-L-homoserine-lactone lactonohydrolase (rxn14399), EC 3.1.1.81
   H2O + N-Acyl-L-homoserine lactone <-> N-Acyl-L-homoserine  (cytosol)

497. Hydrogen selenide:NADP+ oxidoreductase (rxn02570), EC 1.8.1.2
   4 NADPH + 2 H+ + Selenite -> 3 H2O + 4 NADP + Selenide  (cytosol)

498. AMP,sulfite:(acceptor) oxidoreductase (rxn03371), EC 1.8.99.2
   AMP + Cytochrome c3+ + Selenite -> 2 H+ + Cytochrome c2+ + Adenylylselenate  (cytosol)

499. AMP,sulfite:(acceptor) oxidoreductase (rxn13994), EC 1.8.99.2
   2 Cytochrome c2+ + Adenylylselenate -> AMP + 2 Cytochrome c3+ + Selenite  (cytosol)

500. Hydrogen selenide:NADP+ oxidoreductase (rxn06418), EC 1.8.1.2
   3 NADP + 9 H+ + Selenite -> 3 H2O + 3 NADPH + Selenide  (cytosol)

501. ATP:adenylylsulfate 3'-phosphotransferase (rxn03372), EC 2.7.1.25
   ATP + Adenylylselenate <-> ADP + H+ + 3'-Phosphoadenylylselenate  (cytosol)

502. ATP:[protein]-L-tyrosine O-phosphotransferase (receptor-type) (rxn06181), EC 2.7.10.1, 2.7.10.2, 2.7.12.1, 2.7.12.2
   ATP + Protein tyrosine -> ADP + Protein tyrosine phosphate  (cytosol)

503. Protein-tyrosine-phosphate phosphohydrolase (rxn06182), EC 3.1.3.48
   H2O + Protein tyrosine phosphate -> Phosphate + H+ + Protein tyrosine  (cytosol)